Pathway: Glycine, serine and threonine metabolism - Streptomyces coeruleorubidus
KEGG pathway scoe00260
Organism: Streptomyces coeruleorubidus (Prokaryotes > Bacteria > Actinomycetota > Streptomyces)
The steps and any description are KEGG's general ones. This genome's genes are matched to them by orthology.
Class: Metabolism > Amino acid metabolism

Serine is derived from 3-phospho-D-glycerate, an intermediate of glycolysis, and glycine is derived from serine. Threonine is an essential amino acid, which animals cannot synthesize. In bacteria and plants, threonine is derived from aspartate.

Threonine biosynthesis, aspartate => homoserine => threonine (module M00018, complete in this genome)
1. L-Aspartate => 4-Phospho-L-aspartate. ATP + L-Aspartate <=> ADP + 4-Phospho-L-aspartate (R00480, EC 2.7.2.4). Catalysed by aspartate kinase: CP976_23715.
2. 4-Phospho-L-aspartate => L-Aspartate 4-semialdehyde. L-Aspartate 4-semialdehyde + Orthophosphate + NADP+ <=> 4-Phospho-L-aspartate + NADPH + H+ (R02291, EC 1.2.1.11). Catalysed by aspartate-semialdehyde dehydrogenase: CP976_15485, CP976_23720.
3. L-Aspartate 4-semialdehyde <=> L-Homoserine. L-Homoserine + NAD+ <=> L-Aspartate 4-semialdehyde + NADH + H+ (R01773, EC 1.1.1.3). Catalysed by homoserine dehydrogenase: CP976_29425. Alternatively: L-Homoserine + NADP+ <=> L-Aspartate 4-semialdehyde + NADPH + H+ (R01775, EC 1.1.1.3). Catalysed by homoserine dehydrogenase: CP976_29425.
4. L-Homoserine => O-Phospho-L-homoserine. ATP + L-Homoserine <=> ADP + O-Phospho-L-homoserine (R01771, EC 2.7.1.39). Catalysed by homoserine kinase: CP976_29435.
5. O-Phospho-L-homoserine => L-Threonine. O-Phospho-L-homoserine + H2O <=> L-Threonine + Orthophosphate (R01466, EC 4.2.3.1). Catalysed by threonine synthase: CP976_20015, CP976_29430.

Ectoine biosynthesis, aspartate => ectoine (module M00033, complete in this genome)
1. L-Aspartate => 4-Phospho-L-aspartate. Reaction R00480 (CP976_23715), as in step 1 of module M00018.
2. 4-Phospho-L-aspartate => L-Aspartate 4-semialdehyde. Reaction R02291 (CP976_15485, CP976_23720), as in step 2 of module M00018.
3. L-Aspartate 4-semialdehyde => L-2,4-Diaminobutanoate. L-Glutamate + L-Aspartate 4-semialdehyde <=> 2-Oxoglutarate + L-2,4-Diaminobutanoate (R06977, EC 2.6.1.76). Catalysed by diaminobutyrate-2-oxoglutarate transaminase: ectB (CP976_10595), CP976_31815.
4. L-2,4-Diaminobutanoate => N(gamma)-Acetyldiaminobutyrate. L-2,4-Diaminobutanoate + Acetyl-CoA <=> N(gamma)-Acetyldiaminobutyrate + CoA (R06978, EC 2.3.1.178). Catalysed by L-2,4-diaminobutyric acid acetyltransferase: ectA (CP976_10590).
5. N(gamma)-Acetyldiaminobutyrate => Ectoine. N(gamma)-Acetyldiaminobutyrate <=> H2O + Ectoine (R06979, EC 4.2.1.108). Catalysed by L-ectoine synthase: CP976_10600.

Serine biosynthesis, glycerate-3P => serine (module M00020, complete in this genome)
1. 3-Phospho-D-glycerate <=> 3-Phosphonooxypyruvate. 3-Phospho-D-glycerate + NAD+ <=> 3-Phosphonooxypyruvate + NADH + H+ (R01513, EC 1.1.1.95). Catalysed by D-3-phosphoglycerate dehydrogenase / 2-oxoglutarate reductase: CP976_15380, CP976_30420.
2. 3-Phosphonooxypyruvate <=> O-Phospho-L-serine. O-Phospho-L-serine + 2-Oxoglutarate <=> 3-Phosphonooxypyruvate + L-Glutamate (R04173, EC 2.6.1.52). Catalysed by phosphoserine aminotransferase: serC (CP976_19700).
3. O-Phospho-L-serine => L-Serine. O-Phospho-L-serine + H2O <=> L-Serine + Orthophosphate (R00582, EC 3.1.3.3). Catalysed by phosphoserine phosphatase: serB (CP976_10240).

Betaine biosynthesis, choline => betaine (module M00555, complete in this genome)
1. Choline => Betaine aldehyde. Choline + Acceptor <=> Betaine aldehyde + Reduced acceptor (R01025, EC 1.1.99.1). Catalysed by choline dehydrogenase: betA (CP976_02380).
2. Betaine aldehyde => Betaine. Betaine aldehyde + NAD+ + H2O <=> Betaine + NADH + 2 H+ (R02565, EC 1.2.1.8). Catalysed by betaine-aldehyde dehydrogenase: CP976_02370, CP976_26765, CP976_31150, CP976_31190, CP976_33330. Alternatively: Betaine aldehyde + NADP+ + H2O <=> Betaine + NADPH + 2 H+ (R02566, EC 1.2.1.8). Catalysed by betaine-aldehyde dehydrogenase: CP976_02370, CP976_26765, CP976_31150, CP976_31190, CP976_33330.

Glycine cleavage system (module M00621, complete in this genome)
1. Glycine + Lipoylprotein <=> [Protein]-S8-aminomethyldihydrolipoyllysine + CO2 (R03425, EC 1.4.4.2). Catalysed by glycine cleavage system P protein (glycine dehydrogenase): gcvP (CP976_07820).
2. [Protein]-S8-aminomethyldihydrolipoyllysine + Tetrahydrofolate <=> Dihydrolipoylprotein + 5,10-Methylenetetrahydrofolate + Ammonia (R04125, EC 2.1.2.10). Catalysed by glycine cleavage system T protein (aminomethyltransferase): gcvT (CP976_30175).
3. Dihydrolipoylprotein => Lipoylprotein. Dihydrolipoylprotein + NAD+ <=> Lipoylprotein + NADH + H+ (R03815, EC 1.8.1.4). Catalysed by dihydrolipoyl dehydrogenase: lpdA (CP976_12605).
4. From the substrate of step 2: Glycine + Tetrahydrofolate => Ammonia + 5,10-Methylenetetrahydrofolate. Glycine + Tetrahydrofolate + NAD+ <=> 5,10-Methylenetetrahydrofolate + Ammonia + CO2 + NADH + H+ (R01221, EC 1.4.1.27). Catalysed by glycine cleavage system P protein (glycine dehydrogenase): gcvP; dihydrolipoyl dehydrogenase: lpdA; glycine cleavage system T protein (aminomethyltransferase): gcvT; glycine cleavage system H protein: gcvH (CP976_30170).

Cysteine biosynthesis, homocysteine + serine => cysteine (module M00338, complete in this genome)
1. L-Serine + L-Homocysteine => L-Cystathionine. L-Serine + L-Homocysteine <=> L-Cystathionine + H2O (R01290, EC 4.2.1.22). Catalysed by cystathionine beta-synthase: CP976_18005.
2. L-Cystathionine <=> L-Cysteine. L-Cystathionine + H2O <=> L-Cysteine + Ammonia + 2-Oxobutanoate (R01001, EC 4.4.1.1). Catalysed by cystathionine gamma-lyase: CP976_21810.

Betaine degradation, bacteria, betaine => pyruvate (module M00975, partly present)
1. Betaine => N,N-Dimethylglycine. Reaction R13016. No gene is listed for this step.
2. N,N-Dimethylglycine => Sarcosine. N,N-Dimethylglycine + Tetrahydrofolate + Oxygen <=> Sarcosine + 5,10-Methylenetetrahydrofolate + Hydrogen peroxide (R01564, EC 1.5.3.10). Catalysed by dimethylglycine oxidase: CP976_02350.
3. Sarcosine => Glycine. Sarcosine + H2O + Oxygen <=> Glycine + Formaldehyde + Hydrogen peroxide (R00610, EC 1.5.3.1). Catalysed by sarcosine oxidase: CP976_01180; sarcosine oxidase, subunit alpha: CP976_02335; sarcosine oxidase, subunit beta: CP976_02340; sarcosine oxidase, subunit gamma: CP976_02330. Alternatively: Sarcosine + Tetrahydrofolate + Oxygen <=> Glycine + 5,10-Methylenetetrahydrofolate + Hydrogen peroxide (R12967, EC 1.5.3.24). Catalysed by sarcosine oxidase, subunit alpha: CP976_02335; sarcosine oxidase, subunit beta: CP976_02340; sarcosine oxidase, subunit gamma: CP976_02330.
4. Glycine <=> L-Serine. 5,10-Methylenetetrahydrofolate + Glycine + H2O <=> Tetrahydrofolate + L-Serine (R00945, EC 2.1.2.1). Catalysed by glycine hydroxymethyltransferase: CP976_02320, CP976_26860, CP976_29480, CP976_30165.
5. L-Serine => Pyruvate. L-Serine <=> Pyruvate + Ammonia (R00220, EC 4.3.1.17, 4.3.1.19). Catalysed by L-serine dehydratase: CP976_30160; threonine dehydratase: CP976_27465.

Further reactions
- L-2,4-Diaminobutanoate => 1,3-Diaminopropane. L-2,4-Diaminobutanoate <=> 1,3-Diaminopropane + CO2 (R07650, EC 4.1.1.86). Catalysed by L-2,4-diaminobutyrate decarboxylase: CP976_11645.
- Ectoine => 5-Hydroxyectoine. Ectoine + 2-Oxoglutarate + Oxygen <=> 5-Hydroxyectoine + Succinate + CO2 (R08050, EC 1.14.11.55). Catalysed by ectoine hydroxylase: thpD (CP976_10605).
- L-Threonine <=> Glycine. L-Threonine <=> Glycine + Acetaldehyde (R00751, EC 4.1.2.48). Catalysed by threonine aldolase: CP976_05130.
- Glycine => Glyoxylate. Glycine + H2O + Oxygen <=> Glyoxylate + Ammonia + Hydrogen peroxide (R00366, EC 1.4.3.3). Catalysed by D-amino-acid oxidase: CP976_37000.
- Glycine <=> L-2-Amino-3-oxobutanoic acid. Acetyl-CoA + Glycine <=> CoA + L-2-Amino-3-oxobutanoic acid (R00371, EC 2.3.1.29). Catalysed by glycine C-acetyltransferase: CP976_37235.
- Aminoacetone => Methylglyoxal. Aminoacetone + H2O + Oxygen <=> Methylglyoxal + Ammonia + Hydrogen peroxide (R02529, EC 1.4.3.4). Catalysed by monoamine oxidase: CP976_23000.
- Glycine => Guanidinoacetate. L-Arginine + Glycine <=> L-Ornithine + Guanidinoacetate (R00565, EC 2.1.4.1). Catalysed by glycine amidinotransferase: CP976_38615.
- Glycine <=> L-Allothreonine. L-Allothreonine <=> Glycine + Acetaldehyde (R06171, EC 4.1.2.48). Catalysed by threonine aldolase: CP976_05130.
- Glycine => N,N-Dimethylglycine. 2 S-Adenosyl-L-methionine + Glycine <=> 2 S-Adenosyl-L-homocysteine + N,N-Dimethylglycine (R10060, EC 2.1.1.156). Catalysed by glycine/sarcosine N-methyltransferase: CP976_31035.
- L-Threonine => 2-Oxobutanoate. L-Threonine <=> 2-Oxobutanoate + Ammonia (R00996, EC 4.3.1.19). Catalysed by threonine dehydratase: CP976_27465.
- L-Threonine => L-2-Amino-3-oxobutanoic acid. L-Threonine + NAD+ <=> L-2-Amino-3-oxobutanoic acid + NADH + H+ (R01465, EC 1.1.1.103). Catalysed by threonine 3-dehydrogenase: CP976_37230.
- L-Serine => L-Cysteine. L-Serine + Hydrogen sulfide <=> L-Cysteine + H2O (R00891, EC 4.2.1.22). Catalysed by cystathionine beta-synthase: CP976_18005.
- L-Serine => Phosphatidylserine. CDP-diacylglycerol + L-Serine <=> CMP + Phosphatidylserine (R01800, EC 2.7.8.8). Catalysed by CDP-diacylglycerol---serine O-phosphatidyltransferase: pssA (CP976_35245).
- L-Serine => L-Tryptophan. L-Serine + Indoleglycerol phosphate <=> L-Tryptophan + D-Glyceraldehyde 3-phosphate + H2O (R02722, EC 4.2.1.20). Catalysed by tryptophan synthase alpha chain: CP976_11825; tryptophan synthase beta chain: trpB (CP976_11830).
- D-Glycerate => 2-Phospho-D-glycerate. D-Glycerate + ATP <=> 2-Phospho-D-glycerate + ADP (R08572, EC 2.7.1.165). Catalysed by glycerate 2-kinase: CP976_12400, CP976_35235.
- 2-Phospho-D-glycerate <=> 3-Phospho-D-glycerate (R01518, EC 5.4.2.11). Catalysed by 2,3-bisphosphoglycerate-dependent phosphoglycerate mutase: CP976_20250; 2,3-bisphosphoglycerate-dependent phosphoglycerate mutase: CP976_03935.

Modules complete in this genome
- Serine biosynthesis, glycerate-3P => serine (M00020)
- Ectoine biosynthesis, aspartate => ectoine (M00033)
- Cysteine biosynthesis, homocysteine + serine => cysteine (M00338)
- Threonine biosynthesis, aspartate => homoserine => threonine (M00018)
- Betaine biosynthesis, choline => betaine (M00555)
- Glycine cleavage system (M00621)
